Organism: Physcomitrium patens
Source: MapMan bin assignment (PLAZA 5.0)

Helicase component RecQ4A (1):
LOC112295664

Topoisomerase component TOP3-alpha (1):
- LOC112274050 (DNA topoisomerase 3-alpha)

Non-catalytic component RMI1 (1):
- LOC112281843 (recQ-mediated genome instability protein 1)

Non-catalytic accessory component RMI2 (2):
Pp3c26_4940, Pp3c26_4950

MapMan bin: Cell cycle organisation > mitosis and meiosis > meiotic recombination > meiotic crossover > RTR Holliday junction dissolution complex
Identifier: 13.3.5.5.3
Parent bin: Cell cycle organisation > mitosis and meiosis > meiotic recombination > meiotic crossover
Child terms with annotated genes: Cell cycle organisation > mitosis and meiosis > meiotic recombination > meiotic crossover > RTR Holliday junction dissolution complex > helicase component RecQ4A (1); Cell cycle organisation > mitosis and meiosis > meiotic recombination > meiotic crossover > RTR Holliday junction dissolution complex > topoisomerase component TOP3-alpha (1); Cell cycle organisation > mitosis and meiosis > meiotic recombination > meiotic crossover > RTR Holliday junction dissolution complex > non-catalytic component RMI1 (1); Cell cycle organisation > mitosis and meiosis > meiotic recombination > meiotic crossover > RTR Holliday junction dissolution complex > non-catalytic accessory component RMI2 (2)
